DNA damage response > nucleotide excision repair (NER) > multi-functional TFIIh complex > CAK kinase module
Medicago truncatula, MapMan bin assignment (PLAZA 5.0)

Identifier: 14.6.3.1
Parent bin: DNA damage response > nucleotide excision repair (NER) > multi-functional TFIIh complex
Child terms with annotated genes: DNA damage response > nucleotide excision repair (NER) > multi-functional TFIIh complex > CAK kinase module > scaffolding subunit TFB3 (1); DNA damage response > nucleotide excision repair (NER) > multi-functional TFIIh complex > CAK kinase module > cyclin subunit (1); DNA damage response > nucleotide excision repair (NER) > multi-functional TFIIh complex > CAK kinase module > cyclin-dependent kinase subunit (2)

DNA damage response > nucleotide excision repair (NER) > multi-functional TFIIh complex > CAK kinase module > scaffolding subunit TFB3 (1):
- Medtr6g006900

DNA damage response > nucleotide excision repair (NER) > multi-functional TFIIh complex > CAK kinase module > cyclin subunit (1):
Medtr1g083060

DNA damage response > nucleotide excision repair (NER) > multi-functional TFIIh complex > CAK kinase module > cyclin-dependent kinase subunit (2):
- Medtr3g054080
- Medtr6g080470
